Riboflavin biosynthesis in Sphingobacterium lactis

Class: Cofactor biosynthesis. Proteins placed by automatic annotation (unreviewed entries).

Sub-pathway: 2-hydroxy-3-oxobutyl phosphate from D-ribulose 5-phosphate
Step 1 of 1: 3,4-dihydroxy-2-butanone-4-phosphate synthase (EC 4.1.99.12); GTP cyclohydrolase II (EC 3.5.4.25). Genes: ribBA (SAMN05421877_104263, A0A1H5X548)
  D-ribulose 5-phosphate = (2S)-2-hydroxy-3-oxobutyl phosphate + formate + H(+) [RHEA:18457]
  GTP + 4 H2O = 2,5-diamino-6-hydroxy-4-(5-phosphoribosylamino)-pyrimidine + formate + 2 phosphate + 3 H(+) [RHEA:23704]

Sub-pathway: 5-amino-6-(D-ribitylamino)uracil from GTP
Step 2 of 4: diaminohydroxyphosphoribosylaminopyrimidine deaminase (EC 3.5.4.26); 5-amino-6-(5-phosphoribosylamino)uracil reductase (EC 1.1.1.193). Genes: SAMN05421877_10551 (A0A1H5XNN8)
  2,5-diamino-6-hydroxy-4-(5-phosphoribosylamino)-pyrimidine + H2O + H(+) = 5-amino-6-(5-phospho-D-ribosylamino)uracil + NH4(+) [RHEA:21868]
  5-amino-6-(5-phospho-D-ribitylamino)uracil + NADP(+) = 5-amino-6-(5-phospho-D-ribosylamino)uracil + NADPH + H(+) [RHEA:17845]

Sub-pathway: riboflavin from 2-hydroxy-3-oxobutyl phosphate and 5-amino-6-(D-ribitylamino)uracil
Step 1 of 2: 6,7-dimethyl-8-ribityllumazine synthase (EC 2.5.1.78). Genes: ribH (SAMN05421877_10384, A0A1H5VD82)
  (2S)-2-hydroxy-3-oxobutyl phosphate + 5-amino-6-(D-ribitylamino)uracil = 6,7-dimethyl-8-(1-D-ribityl)lumazine + phosphate + 2 H2O + H(+) [RHEA:26152]
